Processive synthesis on the lagging strand

Organism: Rattus norvegicus
Source: Reactome R-RNO-69183

Inferred computationally, by protein orthology, from the curated human pathway; names of forms and residue numbers follow that pathway's proteins.

PMID: 1671046

Parent pathway: Lagging Strand Synthesis
Child pathways:
- Removal of the Flap Intermediate

Steps, following the curated links (steps without a link are placed after those that make their inputs):

Step 1. Formation of Okazaki fragments
Inputs: Processive complex
Outputs: Processive complex:Okazaki fragment complex
Compartment: nucleoplasm
Catalysed by: DNA Polymerase delta tetramer, DNA-directed DNA polymerase activity (EC 2.7.7.7)
Where:
  Processive complex = complex of RNA primer-DNA primer:origin duplex:PCNA, DNA Polymerase delta tetramer
  RNA primer-DNA primer:origin duplex:PCNA = complex of RNA primer-DNA primer:origin duplex, PCNA homotrimer
  RNA primer-DNA primer:origin duplex = complex of DNA primer, RNA primer:origin duplex:DNA polymerase alpha:primase complex
  RNA primer:origin duplex:DNA polymerase alpha:primase complex = complex of DNA polymerase alpha:primase, RNA primer, origin of replication
  DNA polymerase alpha:primase = complex of POLA2, POLA1, PRIM1:PRIM2
  PRIM1:PRIM2 = complex of PRIM2, PRIM1
  PCNA homotrimer = complex of 3 PCNA
  DNA Polymerase delta tetramer = complex of POLD3, POLD4, POLD1, POLD2
  Processive complex:Okazaki fragment complex = complex of Processive complex, Okazaki fragment
PMID: 8104944, 1671046, 9081985, 1328683, 1974050, 8144677
Follows, from another pathway: Formation of Processive Complex (in Polymerase switching)
Followed by: step 2

Step 2. Formation of the Flap Intermediate
Inputs: Processive complex:Okazaki fragment complex
Outputs: Processive complex:Okazaki fragment:Flap
Compartment: nucleoplasm
Where:
  Processive complex:Okazaki fragment:Flap = complex of Flap, Processive complex:Okazaki fragment complex
PMID: 11473323, 11724925, 7711022
Followed by: Removal of the Flap Intermediate
Leads on, in another pathway, to: RPA binds to the Flap (in Removal of the Flap Intermediate)

Step 3. Joining of adjacent Okazaki fragments
Inputs: Okazaki fragment
Outputs: ligated okazaki fragment
Compartment: nucleoplasm
Catalysed by: LIG1, DNA ligase activity (EC 6.5.1)
PMID: 9081985, 10959839, 9759502, 8392066
Follows, from another pathway: Removal of remaining Flap (in Removal of the Flap Intermediate)

Participating genes (sub-pathways included) (15): Dna2, Fen1, Lig1, Pcna, Pola1, Pola2, Pold1, Pold2, Pold3, Pold4, Prim1, Prim2, Rpa1, Rpa2, Rpa3